A KEGG organism pathway
Organism: Mycoplasmopsis cynos (Prokaryotes > Bacteria > Mycoplasmatota > Mycoplasmopsis)
Projected from a reference pathway through KEGG orthologs, so not all of it need apply to this organism.

Reactions
Inosine <=> Hypoxanthine. Inosine + Orthophosphate <=> Hypoxanthine + alpha-D-Ribose 1-phosphate (R01863, EC 2.4.2.1). Catalysed by purine-nucleoside phosphorylase: MCYN0344 (MCYN_0344).
AMP <=> ADP. ATP + AMP <=> 2 ADP (R00127, EC 2.7.4.3). Catalysed by adenylate kinase: MCYN0050 (MCYN_0050).
GMP <=> GDP. ATP + GMP <=> ADP + GDP (R00332, EC 2.7.4.8). Catalysed by guanylate kinase: MCYN0206 (MCYN_0206).
Guanosine <=> Guanine. Guanosine + Orthophosphate <=> Guanine + alpha-D-Ribose 1-phosphate (R02147, EC 2.4.2.1). Catalysed by purine-nucleoside phosphorylase: MCYN0344.
D-Ribose 5-phosphate => 5-Phospho-alpha-D-ribose 1-diphosphate. ATP + D-Ribose 5-phosphate <=> AMP + 5-Phospho-alpha-D-ribose 1-diphosphate (R01049, EC 2.7.6.1). Catalysed by ribose-phosphate pyrophosphokinase: MCYN0105 (MCYN_0105).
1-(5'-Phosphoribosyl)-5-amino-4-imidazolecarboxamide <=> 5-Amino-4-imidazolecarboxyamide. 1-(5'-Phosphoribosyl)-5-amino-4-imidazolecarboxamide + Diphosphate <=> 5-Amino-4-imidazolecarboxyamide + 5-Phospho-alpha-D-ribose 1-diphosphate (R04378, EC 2.4.2.7). Catalysed by adenine phosphoribosyltransferase: MCYN0731 (MCYN_0731).
Hypoxanthine => IMP. IMP + Diphosphate <=> Hypoxanthine + 5-Phospho-alpha-D-ribose 1-diphosphate (R01132, EC 2.4.2.8). Catalysed by hypoxanthine phosphoribosyltransferase: MCYN0139 (MCYN_0139).
Adenine <=> Deoxyadenosine. Deoxyadenosine + Orthophosphate <=> Adenine + 2-Deoxy-D-ribose 1-phosphate (R02557, EC 2.4.2.1). Catalysed by purine-nucleoside phosphorylase: MCYN0344.
dAMP <=> dADP. ATP + dAMP <=> ADP + dADP (R01547, EC 2.7.4.3). Catalysed by adenylate kinase: MCYN0050.
Deoxyinosine <=> Hypoxanthine. Deoxyinosine + Orthophosphate <=> Hypoxanthine + 2-Deoxy-D-ribose 1-phosphate (R02748, EC 2.4.2.1). Catalysed by purine-nucleoside phosphorylase: MCYN0344.
AMP <=> Adenine. AMP + Diphosphate <=> Adenine + 5-Phospho-alpha-D-ribose 1-diphosphate (R00190, EC 2.4.2.7). Catalysed by adenine phosphoribosyltransferase: MCYN0731.
Adenosine <=> Adenine. Adenosine + Orthophosphate <=> Adenine + alpha-D-Ribose 1-phosphate (R01561, EC 2.4.2.1). Catalysed by purine-nucleoside phosphorylase: MCYN0344.
Xanthine => Xanthosine 5'-phosphate. Xanthosine 5'-phosphate + Diphosphate <=> Xanthine + 5-Phospho-alpha-D-ribose 1-diphosphate (R02142, EC 2.4.2.8). Catalysed by hypoxanthine phosphoribosyltransferase: MCYN0139.
Xanthosine <=> Xanthine. Xanthosine + Orthophosphate <=> Xanthine + alpha-D-Ribose 1-phosphate (R02297, EC 2.4.2.1). Catalysed by purine-nucleoside phosphorylase: MCYN0344.
Guanine => GMP. GMP + Diphosphate <=> Guanine + 5-Phospho-alpha-D-ribose 1-diphosphate (R01229, EC 2.4.2.8). Catalysed by hypoxanthine phosphoribosyltransferase: MCYN0139.
dGMP <=> dGDP. ATP + dGMP <=> ADP + dGDP (R02090, EC 2.7.4.8). Catalysed by guanylate kinase: MCYN0206.
dZMP => dZDP. dZMP + ATP <=> dZDP + ADP (R12852, EC 2.7.4.8). Catalysed by guanylate kinase: MCYN0206.
Deoxyguanosine <=> Guanine. Deoxyguanosine + Orthophosphate <=> Guanine + 2-Deoxy-D-ribose 1-phosphate (R01969, EC 2.4.2.1). Catalysed by purine-nucleoside phosphorylase: MCYN0344.
alpha-D-Ribose 1-phosphate <=> D-Ribose 5-phosphate (R01057, EC 5.4.2.7). Catalysed by phosphopentomutase: MCYN0696 (MCYN_0696).
2',3'-Cyclic AMP => 3'-AMP. 2',3'-Cyclic AMP + H2O <=> 3'-AMP (R03537, EC 3.1.4.16). Catalysed by 2',3'-cyclic-nucleotide 2'-phosphodiesterase: MCYN0045 (MCYN_0045).
2',3'-Cyclic GMP => Guanosine 3'-phosphate. 2',3'-Cyclic GMP + H2O <=> Guanosine 3'-phosphate (R05135, EC 3.1.4.16). Catalysed by 2',3'-cyclic-nucleotide 2'-phosphodiesterase: MCYN0045.

Name of this pathway: Purine metabolism - Mycoplasmopsis cynos
KEGG pathway mcy00230
Class: Metabolism > Nucleotide metabolism

Modules complete in this genome
PRPP biosynthesis, ribose-5P => PRPP (M00005)
